Organism: Homo sapiens

Components:
- TEX9 (Testis-expressed protein 9, UniProt Q8N6V9)
- CCDC148 (Coiled-coil domain-containing protein 148, UniProt Q8NFR7)
- NOL4L (Nucleolar protein 4-like, UniProt Q96MY1)

hu.MAP: huMAP3_14410.1
Evidence: machine learning method evidence used in automatic assertion (ECO:0008004)

Complex: Predicted complex CCDC148-NOL4L-TEX9
Complex Portal accession: CPX-18868